Organism: Brevibacterium picturae. Proteins placed by automatic annotation (unreviewed entries).

Sub-pathway: L-glutamate 5-semialdehyde from L-glutamate
Step 1 of 2: glutamate 5-kinase (EC 2.7.2.11). Genes: proB (SAMN04489751_4105, A0A1H1YGF3)
  L-glutamate + ATP = L-glutamyl 5-phosphate + ADP [RHEA:14877]
Step 2 of 2: glutamate-5-semialdehyde dehydrogenase (EC 1.2.1.41). Genes: proA (SAMN04489751_4104, A0A1H1YGD3)
  L-glutamate 5-semialdehyde + phosphate + NADP(+) = L-glutamyl 5-phosphate + NADPH + H(+) [RHEA:19541]

Sub-pathway: L-proline from L-glutamate 5-semialdehyde
Step 1 of 1: pyrroline-5-carboxylate reductase (EC 1.5.1.2). Genes: proC (SAMN04489751_0693, A0A1H1MLH7)
  L-proline + NAD(+) = (S)-1-pyrroline-5-carboxylate + NADH + 2 H(+) [RHEA:14105]
  L-proline + NADP(+) = (S)-1-pyrroline-5-carboxylate + NADPH + 2 H(+) [RHEA:14109]

Pathway: L-proline biosynthesis (amino-acid biosynthesis) in Brevibacterium picturae.
